XMP biosynthesis via de novo pathway in Companilactobacillus kimchiensis

Class: Purine metabolism. Proteins placed by automatic annotation (unreviewed entries).

Sub-pathway: XMP from IMP
Step 1 of 1: IMP dehydrogenase (EC 1.1.1.205). Genes: guaB (IV57_GL002001, A0A0R2KZY9)
  IMP + NAD(+) + H2O = XMP + NADH + H(+) [RHEA:11708]
